Organism: Cohnella thailandensis. Proteins placed by automatic annotation (unreviewed entries).

Sub-pathway: (S)-malate from fumarate
Step 1 of 1: fumarate hydratase (EC 4.2.1.2). Genes: fumC (H7B67_09825, A0A841SX42)
  (S)-malate = fumarate + H2O [RHEA:12460]

Sub-pathway: oxaloacetate from (S)-malate (quinone route)
Step 1 of 1: malate dehydrogenase (quinone) (EC 1.1.5.4). Genes: mqo (H7B67_10150, A0A841SWI8)
  (S)-malate + a quinone = a quinol + oxaloacetate [RHEA:46012]

Sub-pathway: isocitrate from oxaloacetate
Step 1 of 2: citrate synthase (unknown stereospecificity) (EC 2.3.3.16); citrate (Si)-synthase (EC 2.3.3.1). Genes: citZ (H7B67_17550, A0A841T1H3)
  oxaloacetate + acetyl-CoA + H2O = citrate + CoA + H(+) [RHEA:16845]
Step 2 of 2: aconitate hydratase (EC 4.2.1.3). Genes: acnA (H7B67_28000, A0A841T4S7)
  citrate = D-threo-isocitrate [RHEA:10336]

Sub-pathway: succinate from succinyl-CoA (ligase route)
Step 1 of 1: succinate--CoA ligase (ADP-forming) (EC 6.2.1.5); succinate--CoA ligase (GDP-forming) (EC 6.2.1.4). Genes: sucD (H7B67_21395, A0A841T2U1), sucC (H7B67_21390, A0A841T4A1)
  succinate + ATP + CoA = succinyl-CoA + ADP + phosphate [RHEA:17661]
  GTP + succinate + CoA = succinyl-CoA + GDP + phosphate [RHEA:22120]

Pathway: tricarboxylic acid cycle (carbohydrate metabolism) in Cohnella thailandensis.
